Organism: Pseudomonas laurylsulfativorans. Proteins placed by automatic annotation (unreviewed entries).

Sub-pathway: ppGpp from GDP
Step 1 of 1: guanosine-3',5'-bis(diphosphate) 3'-diphosphatase (EC 3.1.7.2). Genes: B0D71_17555 (A0A2S3VML5)
  guanosine 3',5'-bis(diphosphate) + H2O = GDP + diphosphate + H(+) [RHEA:14253]

Pathway: ppGpp biosynthesis (purine metabolism) in Pseudomonas laurylsulfativorans.
